Alpha-glycerophosphate cycle in Vanessa tameamea

Class: Phospholipid metabolism. Proteins placed by automatic annotation (unreviewed entries).

Member: glycerol-3-phosphate dehydrogenase (NAD(+)) (EC 1.1.1.8). Genes: LOC113401270 (A0A8B8IIG3)
  sn-glycerol 3-phosphate + NAD(+) = dihydroxyacetone phosphate + NADH + H(+) [RHEA:11092]
